Arginine biosynthesis in Nitratireductor OM-1

Genome GCF_003296175.1 (Alphaproteobacteria); 11 of 12 orthologous groups present.

- ArgJ, Glutamate N-acetyltransferase (ornithine transacetylase) (COG1364; EC 2.3.1.1;EC 2.3.1.35): DEJ54_RS02180 (WP_113153116.1, 413 aa)
- ArgB, N-acetylglutamate kinase (COG0548; EC 2.7.2.8): DEJ54_RS09240 (WP_113154303.1, 297 aa)
- ArgC, N-acetyl-gamma-glutamylphosphate reductase (COG0002; EC 1.2.1.38): DEJ54_RS12860 (WP_113154923.1, 309 aa)
- ArgD, Acetylornithine aminotransferase (COG0160; EC 2.6.1.11): DEJ54_RS03560 (WP_113153353.1, 429 aa), DEJ54_RS08130 (WP_113154125.1, 438 aa), DEJ54_RS08175 (WP_113154134.1, 1013 aa)
- ArgD, Acetylornithine aminotransferase (COG4992; EC 2.6.1.11;EC 2.6.1.17): DEJ54_RS07420 (WP_113154009.1, 397 aa), DEJ54_RS16820 (WP_224873469.1, 475 aa)
- ArgE, Acetylornithine deacetylase (COG0624; EC 3.5.1.16): DEJ54_RS06675 (WP_113153877.1, 460 aa), DEJ54_RS07705 (WP_113154057.1, 396 aa), DEJ54_RS09300 (WP_113154313.1, 395 aa), DEJ54_RS13645 (WP_113155049.1, 427 aa), DEJ54_RS13820 (WP_113155076.1, 387 aa), DEJ54_RS17490 (WP_113155684.1, 416 aa), DEJ54_RS19220 (WP_113156408.1, 376 aa), DEJ54_RS20180 (WP_113156566.1, 417 aa), DEJ54_RS21565 (WP_113156806.1, 456 aa), DEJ54_RS21965 (WP_113156881.1, 419 aa), DEJ54_RS22295 (WP_113156942.1, 431 aa), DEJ54_RS22810 (WP_245447832.1, 388 aa), DEJ54_RS23080 (WP_113157081.1, 433 aa)
- CarA, Carbamoylphosphate synthase small subunit (COG0505; EC 6.3.5.5): DEJ54_RS17810 (WP_113155736.1, 399 aa)
- CarB, Carbamoylphosphate synthase large subunit (COG0458; EC 6.3.5.5): DEJ54_RS17840 (WP_113155742.1, 1165 aa)
- ArgF, Ornithine carbamoyltransferase (COG0078; EC 2.1.3.3): DEJ54_RS07425 (WP_113154010.1, 305 aa)
- ArgG, Argininosuccinate synthase (COG0137; EC 6.3.4.5): DEJ54_RS05065 (WP_113153605.1, 407 aa)
- ArgH, Argininosuccinate lyase (COG0165; EC 4.3.2.1): DEJ54_RS02315 (WP_113156030.1, 473 aa), DEJ54_RS13840 (WP_113155080.1, 495 aa)
Not found in this genome: ArgA (COG1246)
